A KEGG organism pathway
Organism: Allostella humosa (Prokaryotes > Bacteria > Alphaproteobacteria > Allostella)
Genes are placed on KEGG's reference pathway by orthology. The organism may not use every step.

[Reactions]
1D-myo-Inositol 3-phosphate => myo-Inositol. 1D-myo-Inositol 3-phosphate + H2O <=> myo-Inositol + Orthophosphate (R01187, EC 3.1.3.25). Catalysed by myo-inositol-1(or 4)-monophosphatase: STHU_38220, STHU_49960.
Inositol 1-phosphate => myo-Inositol. Inositol 1-phosphate + H2O <=> myo-Inositol + Orthophosphate (R01185, EC 3.1.3.25). Catalysed by myo-inositol-1(or 4)-monophosphatase: STHU_38220, STHU_49960.
3-Oxopropanoate => Acetyl-CoA. 3-Oxopropanoate + CoA + NAD+ <=> Acetyl-CoA + CO2 + NADH + H+ (R00705, EC 1.2.1.18, 1.2.1.27). Catalysed by malonate-semialdehyde dehydrogenase (acetylating) / methylmalonate-semialdehyde dehydrogenase: mmsA-1 (STHU_36620).
3-Oxopropanoate => Acetyl-CoA. 3-Oxopropanoate + CoA + NADP+ <=> Acetyl-CoA + CO2 + NADPH + H+ (R00706, EC 1.2.1.18). Catalysed by malonate-semialdehyde dehydrogenase (acetylating) / methylmalonate-semialdehyde dehydrogenase: mmsA-1.
Glycerone phosphate => D-Glyceraldehyde 3-phosphate. D-Glyceraldehyde 3-phosphate <=> Glycerone phosphate (R01015, EC 5.3.1.1). Catalysed by triosephosphate isomerase (TIM): tpiA (STHU_26430).
myo-Inositol 4-phosphate => myo-Inositol. myo-Inositol 4-phosphate + H2O <=> myo-Inositol + Orthophosphate (R01186, EC 3.1.3.25). Catalysed by myo-inositol-1(or 4)-monophosphatase: STHU_38220, STHU_49960.

This pathway is Inositol phosphate metabolism - Allostella humosa.
KEGG pathway shum00562
Class: Metabolism > Carbohydrate metabolism
